DUMP biosynthesis in Pseudomonas japonica

Class: Pyrimidine metabolism. Proteins placed by automatic annotation (unreviewed entries).

Sub-pathway: dUMP from dCTP (dUTP route)
Step 1 of 2: dCTP deaminase (EC 3.5.4.13). Genes: dcd (SAMN05444352_101402, A0A239ADX1)
  dCTP + H2O + H(+) = dUTP + NH4(+) [RHEA:22680]
Step 2 of 2: dUTP diphosphatase (EC 3.6.1.23). Genes: dut (SAMN05444352_102382, A0A239B8A9)
  dUTP + H2O = dUMP + diphosphate + H(+) [RHEA:10248]
